PlantSEED subsystem: Beta alanine biosynthesis

Organism: Setaria italica. PlantSEED functional roles with their genes and reactions; genes were assigned by protein similarity to curated Arabidopsis enzymes.

Beta-ureidopropionase (EC 3.5.1.6)
  genes: Si029993m
  H2O + 2 H+ + 3-Ureidopropanoate => CO2 + NH3 + beta-Alanine
Dihydropyrimidine dehydrogenase (EC 1.3.1.2)
  genes: Si017307m
  NADP + Hydrouracil <=> NADPH + H+ + Uracil
Dihydropyrimidinase (EC 3.5.2.2)
  genes: Si000990m
  H2O + Hydrouracil <=> H+ + 3-Ureidopropanoate

Class: Amino acids

MetaCyc pathways covered: uracil degradation I (reductive)